One subsystem of EMBL GEMs Bacillus bataviensis LMG 21833, a genome-scale metabolic model of Bacillus bataviensis LMG 21833: 34 reactions and 16 genes.
The model file names no subsystems; reactions are grouped by the subsystem or pathway that their identifiers have in BiGG, VMH, KEGG or MetaCyc, so a group may be only a fragment of its pathway.

1. Cadmium (+2) transport in via permease (no H+)
   Cadmium [periplasm] -> Cadmium [cytosol]
   Genes: WP_007084334.1

2. Chloride transport out via proton antiport (2:1) (periplasm)
   H+ [cytosol] + 2 Chloride [periplasm] -> 2 Chloride [cytosol] + H+ [periplasm]

3. Cobalt transport in via permease (no H+)
   Co2+ [periplasm] -> Co2+ [cytosol]
   Genes: WP_007084334.1

4. Coprogen(Fe(III)) reductase
   2 Coprogen + Reduced riboflavin -> 2 Coprogen unloaded (no Fe(III)) + 2 Fe2+ + 2 H+ + Riboflavin  (cytosol)

5. Coprogen unloaded secretion
   Coprogen unloaded (no Fe(III)) [cytosol] + H+ [periplasm] -> H+ [cytosol] + Coprogen unloaded (no Fe(III)) [periplasm]

6. Coprogen unloaded secretion (extracellular)
   Coprogen unloaded (no Fe(III)) [periplasm] + H+ [periplasm] -> H+ [cytosol] + Coprogen unloaded (no Fe(III)) [extracellular space]

7. Cuprous Oxidase (Cu+1), EC 1.16.3
   4 Cu+ + 4 H+ + O2 -> 4 Cu2+ + 2 H2O  (periplasm)
   Genes: WP_007086198.1 or WP_007088199.1

8. Copper transport in via permease (no H+)
   Cu2+ [periplasm] -> Cu2+ [cytosol]
   Genes: WP_007084334.1

9. FMNH2-dependent monooxygenase, EC 1.14.14.5
   Reduced FMN + Isethionic acid + O2 -> FMN + Glycolaldehyde + H+ + H2O + Sulfite  (cytosol)
   Genes: WP_007085860.1

10. FMNH2-dependent monooxygenase (methanesulfonate), EC 1.14.14.5
   Reduced FMN + Methanesulfonate + O2 -> Formaldehyde + FMN + H+ + H2O + Sulfite  (cytosol)
   Genes: WP_007085860.1

11. FMNH2-dependent monooxygenase (ethanesulfonate)
   Ethanesulfonate + Reduced FMN + O2 -> Acetaldehyde + FMN + H+ + H2O + Sulfite  (cytosol)
   Genes: WP_007085860.1

12. FMNH2-dependent monooxygenase (butanesulfonate), EC 1.14.14.5
   Butanesulfonate + Reduced FMN + O2 -> Butanal + FMN + H+ + H2O + Sulfite  (cytosol)
   Genes: WP_007085860.1

13. FMNH2-dependent monooxygenase (sulfoacetate)
   Reduced FMN + O2 + Sulfoacetate -> FMN + Glyoxylate + H+ + H2O + Sulfite  (cytosol)
   Genes: WP_007085860.1

14. Iron (II) transport via ABC system (periplasm)
   ATP [cytosol] + H2O [cytosol] + Fe2+ [periplasm] -> ADP [cytosol] + Fe2+ [cytosol] + H+ [cytosol] + Phosphate [cytosol]
   Genes: WP_007085239.1 or WP_007088222.1

15. Iron (II) transport in via proton symport (periplasm)
   Fe2+ [periplasm] + H+ [periplasm] -> Fe2+ [cytosol] + H+ [cytosol]
   Genes: WP_007083980.1

16. Iron (+2) transport in via permease (no H+)
   Fe2+ [periplasm] -> Fe2+ [cytosol]
   Genes: WP_007084334.1

17. Fe-enterobactin transport via ABC system (periplasm), EC 3.6.3.34
   ATP [cytosol] + H2O [cytosol] + Fe-enterobactin [periplasm] -> ADP [cytosol] + Fe-enterobactin [cytosol] + H+ [cytosol] + Phosphate [cytosol]

18. Fe-enterobactin reduction (Fe(III)-unloading)
   2 Fe-enterobactin + Reduced riboflavin -> 2 Enterochelin + 2 Fe2+ + 2 H+ + Riboflavin  (cytosol)

19. Glycosyl transferase
   Enterochelin + UDPglucose -> H+ + UDP + Enterobactin monoglycosylated  (cytosol)
   Genes: WP_007083094.1

20. Glycosyl transferase
   UDPglucose + Enterobactin monoglycosylated -> H+ + UDP + Salmochelin-S4  (cytosol)
   Genes: WP_007083094.1

21. Ferroxidase, EC 1.16.3.1
   4 Fe2+ + 4 H+ + O2 -> 4 Fe3+ + 2 H2O  (periplasm)
   Genes: WP_007086198.1 or WP_007088199.1

22. Potassium transport out via proton antiport (periplasm)
   Potassium [cytosol] + H+ [periplasm] -> H+ [cytosol] + Potassium [periplasm]
   Genes: WP_007085424.1

23. Magnesium (Mg+2) ABC transporter (ubtake, periplasm), EC 3.6.3.2
   ATP [cytosol] + H2O [cytosol] + Magnesium [periplasm] -> ADP [cytosol] + H+ [cytosol] + Magnesium [cytosol] + Phosphate [cytosol]
   Genes: WP_007087621.1

24. Manganese transport in via permease (no H+)
   Mn2+ [periplasm] -> Mn2+ [cytosol]
   Genes: WP_007084334.1

25. Molybdate transport via ABC system (periplasm), EC 3.6.3.29
   ATP [cytosol] + H2O [cytosol] + Molybdate [periplasm] -> ADP [cytosol] + H+ [cytosol] + Molybdate [cytosol] + Phosphate [cytosol]
   Genes: WP_007083710.1 and WP_007083711.1 and WP_007083712.1 and WP_007083713.1

26. Sodium transport out via proton antiport (cytoplasm to periplasm)
   Sodium [cytosol] + H+ [periplasm] -> H+ [cytosol] + Sodium [periplasm]
   Genes: WP_007085424.1 or WP_007085913.1

27. Ammonia reversible transport (periplasm)
   Ammonium [periplasm] <-> Ammonium [cytosol]
   Genes: none (spontaneous)

28. Nitrate transport in via nitrite antiport (periplasm)
   Nitrite [cytosol] + Nitrate [periplasm] -> Nitrate [cytosol] + Nitrite [periplasm]
   Genes: WP_007086700.1

29. NO transport (diffusion)
   Nitric oxide [periplasm] <-> Nitric oxide [cytosol]
   Genes: none (spontaneous)

30. O2 transport via diffusion (periplasm)
   O2 [periplasm] <-> O2 [cytosol]
   Genes: none (spontaneous)

31. Salmochelin S4 transport secretion periplasm
   H+ [periplasm] + Salmochelin-S4 [periplasm] -> H+ [cytosol] + Salmochelin-S4 [extracellular space]

32. Sulfate transport via ABC system (periplasm), EC 3.6.3.25
   ATP [cytosol] + H2O [cytosol] + Sulfate [periplasm] -> ADP [cytosol] + H+ [cytosol] + Phosphate [cytosol] + Sulfate [cytosol]
   Genes: WP_007083710.1 and WP_007083711.1 and WP_007083712.1 and WP_007083713.1

33. Thiosulfate transport via ABC system (periplasm), EC 3.6.3.25
   ATP [cytosol] + H2O [cytosol] + Thiosulfate [periplasm] -> ADP [cytosol] + H+ [cytosol] + Phosphate [cytosol] + Thiosulfate [cytosol]
   Genes: WP_007083710.1 and WP_007083711.1 and WP_007083712.1 and WP_007083713.1

34. Zinc transport in via permease (no H+)
   Zinc [periplasm] -> Zinc [cytosol]
   Genes: WP_007084334.1

Subsystem: Inorganic Ion Transport and Metabolism